Organism: Oceanobacillus iheyensis HTE831. Proteins placed by automatic annotation (unreviewed entries).

Member: epoxyqueuosine reductase (EC 1.17.99.6). Genes: queG (OB1085, Q8CUM2)
  epoxyqueuosine(34) in tRNA + AH2 = queuosine(34) in tRNA + A + H2O [RHEA:32159]

Pathway: tRNA-queuosine biosynthesis (trna modification) in Oceanobacillus iheyensis HTE831.
